Carbohydrate metabolism > plastidial glycolysis > glyceraldehyde 3-phosphate dehydrogenase
Schrenkiella parvula, MapMan bin assignment (PLAZA 5.0)

Identifier: 3.12.4
Parent bin: Carbohydrate metabolism > plastidial glycolysis

Genes assigned to this bin (2):
- Sp1g14490
- Sp5g34590
